L-arginine degradation via ADI pathway in Micromonospora inaquosa

Class: Amino-acid degradation. Proteins placed by automatic annotation (unreviewed entries).

Sub-pathway: carbamoyl phosphate from L-arginine
Step 1 of 2: arginine deiminase (EC 3.5.3.6). Genes: arcA (DLJ59_35530, A0A3N9VZT4)
  L-arginine + H2O = L-citrulline + NH4(+) [RHEA:19597]
